Pathway: Lipopolysaccharide biosynthesis - Escherichia sp. E4742
KEGG pathway esz00540
Organism: Escherichia sp. E4742 (Prokaryotes > Bacteria > Enterobacteria > Escherichia)
The steps and any description are KEGG's general ones. This genome's genes are matched to them by orthology.
Class: Metabolism > Glycan biosynthesis and metabolism

[KDO2-lipid A biosynthesis, Raetz pathway, LpxL-LpxM type (module M00060, complete in this genome)]
Step 1: UDP-N-acetyl-alpha-D-glucosamine => UDP-3-O-(3-hydroxytetradecanoyl)-N-acetylglucosamine. (3R)-3-Hydroxytetradecanoyl-[acyl-carrier protein] + UDP-N-acetyl-alpha-D-glucosamine <=> Acyl-carrier protein + UDP-3-O-(3-hydroxytetradecanoyl)-N-acetylglucosamine (R04567, EC 2.3.1.129). Catalysed by UDP-N-acetylglucosamine acyltransferase: lpxA (FEM44_15385).
Step 2: UDP-3-O-(3-hydroxytetradecanoyl)-N-acetylglucosamine => UDP-3-O-(3-hydroxytetradecanoyl)-D-glucosamine. UDP-3-O-(3-hydroxytetradecanoyl)-N-acetylglucosamine + H2O <=> UDP-3-O-(3-hydroxytetradecanoyl)-D-glucosamine + Acetate (R04587, EC 3.5.1.108). Catalysed by UDP-3-O-[3-hydroxymyristoyl] N-acetylglucosamine deacetylase: lpxC (FEM44_14965).
Step 3: UDP-3-O-(3-hydroxytetradecanoyl)-D-glucosamine => UDP-2,3-bis(3-hydroxytetradecanoyl)glucosamine. UDP-3-O-(3-hydroxytetradecanoyl)-D-glucosamine + (3R)-3-Hydroxytetradecanoyl-[acyl-carrier protein] <=> UDP-2,3-bis(3-hydroxytetradecanoyl)glucosamine + Acyl-carrier protein (R04550, EC 2.3.1.191). Catalysed by UDP-3-O-[3-hydroxymyristoyl] glucosamine N-acyltransferase: lpxD (FEM44_15375).
Step 4: UDP-2,3-bis(3-hydroxytetradecanoyl)glucosamine => Lipid X. UDP-2,3-bis(3-hydroxytetradecanoyl)glucosamine + H2O <=> UMP + Lipid X (R04549, EC 3.6.1.54). Catalysed by UDP-2,3-diacylglucosamine hydrolase: lpxH (FEM44_17190).
Step 5: UDP-2,3-bis(3-hydroxytetradecanoyl)glucosamine + Lipid X => Lipid A disaccharide. UDP-2,3-bis(3-hydroxytetradecanoyl)glucosamine + Lipid X <=> UDP + Lipid A disaccharide (R04606, EC 2.4.1.182). Catalysed by lipid-A-disaccharide synthase: lpxB (FEM44_15390).
Step 6: Lipid A disaccharide => 2,3,2'3'-Tetrakis(3-hydroxytetradecanoyl)-D-glucosaminyl-1,6-beta-D-glucosamine 1,4'-bisphosphate. ATP + Lipid A disaccharide <=> ADP + 2,3,2'3'-Tetrakis(3-hydroxytetradecanoyl)-D-glucosaminyl-1,6-beta-D-glucosamine 1,4'-bisphosphate (R04657, EC 2.7.1.130). Catalysed by tetraacyldisaccharide 4'-kinase: lpxK (FEM44_19150).
Step 7: 2,3,2'3'-Tetrakis(3-hydroxytetradecanoyl)-D-glucosaminyl-1,6-beta-D-glucosamine 1,4'-bisphosphate => 3-Deoxy-D-manno-octulosonyl-lipid IV(A). 2,3,2'3'-Tetrakis(3-hydroxytetradecanoyl)-D-glucosaminyl-1,6-beta-D-glucosamine 1,4'-bisphosphate + CMP-3-deoxy-D-manno-octulosonate <=> 3-Deoxy-D-manno-octulosonyl-lipid IV(A) + CMP (R04658, EC 2.4.99.12). Catalysed by 3-deoxy-D-manno-octulosonic-acid transferase: FEM44_10890.
Step 8: 3-Deoxy-D-manno-octulosonyl-lipid IV(A) => KDO2-lipid IVA. 3-Deoxy-D-manno-octulosonyl-lipid IV(A) + CMP-3-deoxy-D-manno-octulosonate <=> KDO2-lipid IVA + CMP (R05074, EC 2.4.99.13). Catalysed by 3-deoxy-D-manno-octulosonic-acid transferase: FEM44_10890.
Step 9: KDO2-lipid IVA => Lauroyl-KDO2-lipid IV(A). Dodecanoyl-[acyl-carrier protein] + KDO2-lipid IVA <=> Lauroyl-KDO2-lipid IV(A) + Acyl-carrier protein (R05146, EC 2.3.1.241). Catalysed by Kdo2-lipid IVA lauroyltransferase/acyltransferase: lpxL (FEM44_20100).
Step 10: Lauroyl-KDO2-lipid IV(A) => KDO2-lipid A. Tetradecanoyl-[acp] + Lauroyl-KDO2-lipid IV(A) <=> KDO2-lipid A + Acyl-carrier protein (R05075, EC 2.3.1.243). Catalysed by lauroyl-Kdo2-lipid IVA myristoyltransferase: msbB (FEM44_24180).

[Further reactions]
* 1-Dephospho-KDO2-lipid A => 1-PEtN-KDO2-lipid A. Phosphatidylethanolamine + 1-Dephospho-KDO2-lipid A <=> Diacylglycerol + 1-PEtN-KDO2-lipid A (R12202, EC 2.7.8.43). Catalysed by lipid A ethanolaminephosphotransferase: eptA (FEM44_12400).
* Undecaprenyl phosphate alpha-L-Ara4N + 2,3,2'3'-Tetrakis(3-hydroxytetradecanoyl)-D-glucosaminyl-1,6-beta-D-glucosamine 1,4'-bisphosphate => Lipid IIA. Undecaprenyl phosphate alpha-L-Ara4N + 2,3,2'3'-Tetrakis(3-hydroxytetradecanoyl)-D-glucosaminyl-1,6-beta-D-glucosamine 1,4'-bisphosphate <=> Lipid IIA + di-trans,poly-cis-Undecaprenyl phosphate (R09773, EC 2.4.2.43). Catalysed by 4-amino-4-deoxy-L-arabinose transferase: arnT (FEM44_01480).
* Undecaprenyl phosphate alpha-L-Ara4N + Lipid IVB => Lipid IIB. Undecaprenyl phosphate alpha-L-Ara4N + Lipid IVB <=> Lipid IIB + di-trans,poly-cis-Undecaprenyl phosphate (R12207, EC 2.4.2.43). Catalysed by 4-amino-4-deoxy-L-arabinose transferase: arnT.
* KDO2-lipid IVA => (9Z)-Hexadec-9-enoyl-KDO2-lipid IV(A). Hexadecenoyl-[acyl-carrier protein] + KDO2-lipid IVA <=> (9Z)-Hexadec-9-enoyl-KDO2-lipid IV(A) + Acyl-carrier protein (R10906, EC 2.3.1.242). Catalysed by KDO2-lipid IV(A) palmitoleoyltransferase: lpxP (FEM44_01935).
* (9Z)-Hexadec-9-enoyl-KDO2-lipid IV(A) => Palmitoleoyl-myristoyl-KDO2-lipid A. Tetradecanoyl-[acp] + (9Z)-Hexadec-9-enoyl-KDO2-lipid IV(A) <=> Palmitoleoyl-myristoyl-KDO2-lipid A + Acyl-carrier protein (R12197, EC 2.3.1.243). Catalysed by lauroyl-Kdo2-lipid IVA myristoyltransferase: msbB.
* Undecaprenyl phosphate alpha-L-Ara4N + KDO2-lipid A => alpha-Kdo-(2->4)-alpha-Kdo-(2->6)-[4-P-L-Ara4N]-lipid A. KDO2-lipid A + Undecaprenyl phosphate alpha-L-Ara4N <=> alpha-Kdo-(2->4)-alpha-Kdo-(2->6)-[4-P-L-Ara4N]-lipid A + di-trans,poly-cis-Undecaprenyl phosphate (R09781, EC 2.4.2.43). Catalysed by 4-amino-4-deoxy-L-arabinose transferase: arnT.
* KDO2-lipid A => KDO2-lipid A 1-diphosphate. di-trans,poly-cis-Undecaprenyl diphosphate + KDO2-lipid A <=> di-trans,poly-cis-Undecaprenyl phosphate + KDO2-lipid A 1-diphosphate (R11186, EC 2.7.4.29). Catalysed by Kdo2-lipid A phosphotransferase: lpxT (FEM44_01105).
* KDO2-lipid A => PEtN-KDO2-lipid A. Phosphatidylethanolamine + KDO2-lipid A <=> 1,2-Diacyl-sn-glycerol + PEtN-KDO2-lipid A (R11204, EC 2.7.8.42). Catalysed by KDO II ethanolaminephosphotransferase: eptB (FEM44_08910).
* KDO2-lipid A => KDO2-lipid A 1-(2-aminoethyl diphosphate). Phosphatidylethanolamine + KDO2-lipid A <=> Diacylglycerol + KDO2-lipid A 1-(2-aminoethyl diphosphate) (R11555, EC 2.7.8.43). Catalysed by lipid A ethanolaminephosphotransferase: eptA.
* KDO2-lipid A 1-(2-aminoethyl diphosphate) => KDO2-lipid A 1,4'-bis(2-aminoethyl diphosphate). Phosphatidylethanolamine + KDO2-lipid A 1-(2-aminoethyl diphosphate) <=> Diacylglycerol + KDO2-lipid A 1,4'-bis(2-aminoethyl diphosphate) (R11557, EC 2.7.8.43). Catalysed by lipid A ethanolaminephosphotransferase: eptA.
* Octadecanoyl-[acyl-carrier protein] + H. pylori KDO2-lipid IVA <=> Stearoyl-KDO2-lipid IVA + Acyl-carrier protein (R12193, EC 2.3.1.-). Catalysed by Kdo2-lipid IVA lauroyltransferase/acyltransferase: lpxL.
* 3-Deoxy-D-manno-octulosonyl-lipid IV(A) + CMP-3-deoxy-D-manno-octulosonate <=> Di[3-deoxy-D-manno-octulosonyl]-lipid IV(A) + CMP (R06285, EC 2.4.99.13). Catalysed by 3-deoxy-D-manno-octulosonic-acid transferase: FEM44_10890.

[Other genes on the map]
* FEM44_17540: phospholipid:lipid
* rfaC (FEM44_10950): lipopolysaccharide heptosyltransferase RfaC [K02841; EC 2.4.99.23]
* rfaF (FEM44_10955): ADP-heptose--LPS heptosyltransferase RfaF [K02843; EC 2.4.99.24]
* rfaP (FEM44_10905): lipopolysaccharide core heptose(I) kinase RfaP [K02848; EC 2.7.1.235]
* cptA (FEM44_11480): phosphoethanolamine transferase CptA [K19353; EC 2.7.8.-]
* rfaQ (FEM44_10895): lipopolysaccharide core heptosyltransferase RfaQ [K02849; EC 2.4.99.25]
* waaH (FEM44_10975): UDP-glucuronate:LPS(HepIII) glycosyltransferase [K19354; EC 2.4.1.-]
* rfaY (FEM44_10930): lipopolysaccharide core heptose(II) kinase RfaY [K02850; EC 2.7.1.-]
* rfaG (FEM44_10900): lipopolysaccharide glucosyltransferase I [K02844; EC 2.4.1.-]
* waaB (FEM44_10915): lipopolysaccharide 1,6-galactosyltransferase [K02840; EC 2.4.1.-]
* waaO (FEM44_10920): lipopolysaccharide 3-alpha-galactosyltransferase [K03275; EC 2.4.1.-]
* FEM44_10940: lipopolysaccharide N-acetylglucosaminyltransferase [K03280; EC 2.4.1.56]
* FEM44_11890: lipopolysaccharide N-acetylglucosaminyltransferase [K00713; EC 2.4.1.-]
* rfaL (FEM44_10945): O-antigen ligase RfaL [K02847; EC 2.4.99.26]

[Modules complete in this genome]
* KDO2-lipid A biosynthesis, Raetz pathway, LpxL-LpxM type (M00060)
